AMP biosynthesis via de novo pathway in Phocaeicola coprophilus DSM 18228 = JCM 13818

Class: Purine metabolism. Proteins placed by automatic annotation (unreviewed entries).

Sub-pathway: AMP from IMP
Step 1 of 2: adenylosuccinate synthase (EC 6.3.4.4). Genes: purA (BACCOPRO_03509, S0FEP0)
  IMP + L-aspartate + GTP = N(6)-(1,2-dicarboxyethyl)-AMP + GDP + phosphate + 2 H(+) [RHEA:15753]
Step 2 of 2: adenylosuccinate lyase (EC 4.3.2.2). Genes: purB (BACCOPRO_01869, S0F7L9)
  (2S)-2-[5-amino-1-(5-phospho-beta-D-ribosyl)imidazole-4-carboxamido]succinate = 5-amino-1-(5-phospho-beta-D-ribosyl)imidazole-4-carboxamide + fumarate [RHEA:23920]
  N(6)-(1,2-dicarboxyethyl)-AMP = fumarate + AMP [RHEA:16853]
